Sodalis sp. RH24

Carbohydrate-active enzymes of this genome, by CAZy family (locus or protein name [GenBank protein]).
Taxonomy ID: 3394339
Lineage: cellular organisms; Bacteria; Pseudomonadati; Pseudomonadota; Gammaproteobacteria; Enterobacterales; Bruguierivoracaceae; Sodalis; unclassified Sodalis (in: enterobacteria)
Glycoside Hydrolases (GH) in 52 proteins; GlycosylTransferases (GT) in 49 proteins; Polysaccharide Lyases (PL) in 1 proteins; Carbohydrate Esterases (CE) in 4 proteins; Auxiliary Activitys (AA) in 5 proteins; Carbohydrate-Binding Modules (CBM) in 14 proteins

GH1 (5): ACL2XG_20880 [XNV83272.1]; ACL2XG_01575 [XNV84281.1]; ACL2XG_16295 [XNV82446.1]; ACL2XG_20105 [XNV83129.1]; ACL2XG_07910 [XNV85445.1]
GH1+GT4 (1): ACL2XG_10480 [XNV85905.1]
GH2 (1): ACL2XG_22875 [XNV83645.1]
GH3 (2): ACL2XG_07720 (NagZ) [XNV85409.1]; ACL2XG_08800 (BglX) [XNV85601.1]
GH8 (1): ACL2XG_17065 [XNV82588.1]
GH13 (5): ACL2XG_18265 [XNV86449.1]; ACL2XG_13650 [XNV81972.1]; ACL2XG_07110 (AmyA) [XNV85295.1]; ACL2XG_03675 (TreY) [XNV84662.1]; ACL2XG_14405 [XNV82111.1]
GH15 (2): ACL2XG_14145 [XNV82067.1]; ACL2XG_13140 [XNV81882.1]
GH19 (1): ACL2XG_23680 [XNV83784.1]
GH22 (1): ACL2XG_12705 (IagB) [XNV81803.1]
GH23 (4): ACL2XG_22725 (MltF) [XNV83616.1]; ACL2XG_20220 (MltC) [XNV83148.1]; ACL2XG_11785 (SltY) [XNV86369.1]; ACL2XG_19955 [XNV83099.1]
GH23+CBM50+CBM50 (1): ACL2XG_10650 (MltD) [XNV85936.1]
GH24 (1): ACL2XG_05135 [XNV84931.1]
GH31 (2): ACL2XG_13645 [XNV81971.1]; ACL2XG_01970 [XNV84352.1]
GH37 (2): ACL2XG_21745 (TreA) [XNV83433.1]; ACL2XG_01745 (TreA) [XNV84310.1]
GH42 (1): ACL2XG_06775 [XNV85232.1]
GH43 (1): ACL2XG_11320 [XNV86044.1]
GH43+CBM91 (1): ACL2XG_06565 [XNV85190.1]
GH73 (1): ACL2XG_05920 (FlgJ) [XNV85076.1]
GH77 (2): ACL2XG_18195 (MalQ) [XNV82784.1]; ACL2XG_13555 (MalQ) [XNV81956.1]
GH88 (1): ACL2XG_06605 [XNV85198.1]
GH102 (1): ACL2XG_21025 (MltA) [XNV83299.1]
GH103 (2): ACL2XG_07190 (MltB) [XNV85309.1]; ACL2XG_04765 [XNV84861.1]
GH105 (1): ACL2XG_12995 [XNV81853.1]
GH108 (1): ACL2XG_05410 [XNV84979.1]
GH127 (1): ACL2XG_22350 [XNV83551.1]
GH176 (1): ACL2XG_02400 [XNV84435.1]
GH186 (2): ACL2XG_13070 [XNV81868.1]; ACL2XG_07900 [XNV85443.1]
GHnc (1): ACL2XG_24825 [XNV83994.1]
GT2 (13): ACL2XG_02085 [XNV84372.1]; ACL2XG_17085 (BcsA) [XNV82592.1]; ACL2XG_17895 (BcsA) [XNV82729.1]; ACL2XG_16345 [XNV82456.1]; ACL2XG_16245 [XNV82436.1]; ACL2XG_15505 [XNV82309.1]; ACL2XG_07895 (MdoH) [XNV85442.1]; ACL2XG_03120 [XNV84561.1]; ACL2XG_15525 [XNV82312.1]; ACL2XG_24810 [XNV83991.1]; ACL2XG_00010 [XNV84003.1]; ACL2XG_16335 [XNV82454.1]; ACL2XG_19875 (ArnC) [XNV83084.1]
GT4 (7): ACL2XG_02080 [XNV84371.1]; ACL2XG_02405 [XNV84436.1]; ACL2XG_24820 [XNV83993.1]; ACL2XG_16330 [XNV82453.1]; ACL2XG_24815 (fragment) [XNV83992.1]; ACL2XG_15515 [XNV86405.1]; ACL2XG_15465 [XNV86404.1]
GT5 (1): ACL2XG_18160 (GlgA) [XNV82778.1]
GT8 (2): ACL2XG_07350 [XNV85339.1]; ACL2XG_15495 [XNV82307.1]
GT9 (5): ACL2XG_13230 [XNV81898.1]; ACL2XG_15485 (RfaC) [XNV82305.1]; ACL2XG_15510 (RfaQ) [XNV82310.1]; ACL2XG_13240 [XNV81900.1]; ACL2XG_15480 (RfaF) [XNV82304.1]
GT19 (1): ACL2XG_21205 (LpxB) [XNV83333.1]
GT20 (1): ACL2XG_06055 (OtsA) [XNV85098.1]
GT26 (1): ACL2XG_17805 (WecG) [XNV82718.1]
GT28 (1): ACL2XG_11420 (MurG) [XNV86062.1]
GT30 (1): ACL2XG_15520 (WaaA) [XNV82311.1]
GT35 (2): ACL2XG_18165 (GlgP) [XNV82779.1]; ACL2XG_18190 (MalP) [XNV82783.1]
GT51 (4): ACL2XG_18330 (MrcA) [XNV82809.1]; ACL2XG_00715 (PbpC) [XNV84132.1]; ACL2XG_19285 (MtgA) [XNV82978.1]; ACL2XG_11175 (MrcB) [XNV86021.1]
GT56 (1): ACL2XG_17795 [XNV82716.1]
GT81 (1): ACL2XG_06090 [XNV85105.1]
GT83 (1): ACL2XG_19890 (ArnT) [XNV83086.1]
GT84+GH189+GH94 (1): ACL2XG_05710 [XNV85038.1]
GT119 (2): ACL2XG_09560 (MrdB) [XNV85735.1]; ACL2XG_11425 (FtsW) [XNV86063.1]
GT120 (1): ACL2XG_17800 (WzyE) [XNV82717.1]
GT121 (1): ACL2XG_15500 [XNV82308.1]
GTnc (1): ACL2XG_24845 [XNV83997.1]
PL5 (1): ACL2XG_05260 [XNV84952.1]
CE4 (1): ACL2XG_10615 (PuuE) [XNV85931.1]
CE9 (2): ACL2XG_21805 [XNV83445.1]; ACL2XG_09410 (NagA) [XNV85712.1]
CE11 (1): ACL2XG_11395 (LpxC) [XNV86057.1]
AA10 (5): ACL2XG_11030 [XNV85995.1]; ACL2XG_11025 [XNV85994.1]; ACL2XG_11020 [XNV85993.1]; ACL2XG_11035 [XNV85996.1]; ACL2XG_11040 [XNV85997.1]
CBM12 (4): ACL2XG_03530 [XNV84635.1]; ACL2XG_03525 [XNV84634.1]; ACL2XG_03535 [XNV84636.1]; ACL2XG_03510 [XNV84632.1]
CBM48+GH13 (4): ACL2XG_18145 (GlgB) [XNV82775.1]; ACL2XG_21505 (GlgX) [XNV83388.1]; ACL2XG_18150 (GlgX) [XNV82776.1]; ACL2XG_03680 (TreZ) [XNV84663.1]
CBM50 (3): ACL2XG_10895 (NlpD) [XNV86350.1]; ACL2XG_05600 (MepM) [XNV85017.1]; ACL2XG_05835 (LysM) [XNV85060.1]
CBM50+CBM50 (1): ACL2XG_12240 (AmiB) [XNV86213.1]